Organism: Desulfovibrio desulfuricans IC1, genome GCF_017815575.1 (Thermodesulfobacteriota); 5 of 11 orthologous groups of one pathway present.

- Gdh, Glucose 1-dehydrogenase (COG1063; EC 1.1.1.47): J8J02_RS06475 (WP_022659268.1, 351 aa), J8J02_RS07580 (WP_209819321.1, 356 aa)
- Gad, Gluconate dehydratase (COG4948; EC 4.2.1.39): J8J02_RS14080 (WP_022658877.1, 397 aa), J8J02_RS14915 (WP_022659044.1, 363 aa)
- CutA, Glyceraldehyde dehydrogenase large chain (COG1529; EC 1.2.99.8): J8J02_RS11925 (WP_022659528.1, 907 aa)
- CutC, Glyceraldehyde dehydrogenase small chain (COG2080; EC 1.2.99.8): J8J02_RS11925 (WP_022659528.1, 907 aa)
- GarK, Glycerate 2-kinase (COG1929; EC 2.7.1.165): J8J02_RS00060 (WP_022659084.1, 386 aa)
Not found in this genome: Gld (COG2303), Gnl (COG3386), GntK (COG3265), GntF (COG1070), CutB (COG1319), GckA (COG2379)

Pathway or system: Non-phosphorylated Entner-Doudoroff pathway.
